Inositol phosphate metabolism in Bacillus timonensis 10403023
Subsystem of AGORA2 Bacillus timonensis 10403023, a genome-scale metabolic model of Bacillus timonensis 10403023, version 2.01. It holds 5 reactions and 10 genes.

1. Myo-Inositol 1-Phosphatase, EC 3.1.3.25
   Water + 1D-myo-inositol 1-phosphate(2-) => myo-inositol + hydrogenphosphate  (cytosol)
   Genes: g.23344.CDS.1878 or g.23344.CDS.450
   Rhea 27673; KEGG R01185; MetaNetX MNXR101570

2. inositol 2 dehydrogenase, EC 1.1.1.18
   myo-inositol + Nicotinamide adenine dinucleotide => 2-Inosose + proton + Nicotinamide adenine dinucleotide - reduced  (cytosol)
   Genes: g.23344.CDS.3492 or g.23344.CDS.234 or g.23344.CDS.2513 or g.23344.CDS.187 or g.23344.CDS.2300 or g.23344.CDS.113
   MetaNetX MNXR3109

3. 2-Inosose dehydratase, EC 4.2.1.44
   2-Inosose => D-2,3-Diketo 4-deoxy-epi-inositol + Water  (cytosol)
   Genes: g.23344.CDS.2326 or g.23344.CDS.731
   MetaNetX MNXR73960

4. Myo-Inositol 3-Phosphatase, EC 3.1.3.25
   Water + 1D-myo-inositol 3-phosphate(2-) => myo-inositol + hydrogenphosphate  (cytosol)
   Genes: g.23344.CDS.450 or g.23344.CDS.1878
   Rhea 30742; KEGG R01187; MetaNetX MNXR101574

5. Myo-Inositol 4-Phosphatase, EC 3.1.3.25
   Water + 1D-myo-inositol 4-phosphate(2-) => myo-inositol + hydrogenphosphate  (cytosol)
   Genes: g.23344.CDS.450 or g.23344.CDS.1878
   Rhea 30738; KEGG R01186; MetaNetX MNXR101579

Genes: g.23344.CDS.2326, g.23344.CDS.731, g.23344.CDS.3492, g.23344.CDS.234, g.23344.CDS.2513, g.23344.CDS.187, g.23344.CDS.2300, g.23344.CDS.113, g.23344.CDS.1878, g.23344.CDS.450